EMBL GEMs Pseudonocardia ammonioxydans CGMCC 4 1877, a genome-scale metabolic model of Pseudonocardia ammonioxydans CGMCC 4 1877: subsystems with one or two reactions
The model file names no subsystems; reactions are grouped by the subsystem or pathway that their identifiers have in BiGG, VMH, KEGG or MetaCyc, so a group may be only a fragment of its pathway.

Ubiquinone and other terpenoid-quinone biosynthesis
1. 2 succinyl 6 hydroxy 2 4 cyclohexadiene 1 carboxylate synthase, EC 2.2.1.9, 2.5.1.64, 4.1.1.71
   2-Oxoglutarate + H+ + Isochorismate -> 2-Succinyl-6-hydroxy-2,4-cyclohexadiene-1-carboxylate + CO2 + Pyruvate  (cytosol)
   Genes: WP_093346535.1

Benzoate degradation
1. 3-oxoadipyl-CoA thiolase, EC 2.3.1.174
   CoA + 3-Oxoadipyl-CoA -> Acetyl-CoA + Succinyl-CoA  (cytosol)
   Genes: WP_093345200.1

Urea cycle and metabolism of amino groups
1. 4-Aminobutyraldehyde:NAD+ oxidoreductase, EC 1.2.1.3
   4-Aminobutanal + H2O + NADP+ -> 4-Aminobutanoate + 2 H+ + NADPH  (cytosol)
   Genes: WP_093336374.1

Aminosugars metabolism
1. Phosphoacetylglucosamine mutase, EC 5.4.2.3
   N-Acetyl-D-glucosamine 6-phosphate <-> N-Acetyl-D-glucosamine 1-phosphate  (cytosol)
   Genes: WP_093347963.1

Propanoate metabolism
1. Acetyl-CoA synthase (propionate), EC 6.2.1.17
   ATP + CoA + Propionate (n-C3:0) -> AMP + Propanoyl-CoA + Diphosphate  (cytosol)
   Genes: WP_093343379.1 or WP_093352764.1 or WP_093353124.1 or WP_093356274.1
2. Propionyl-CoA carboxylase, EC 6.4.1.3
   ATP + Bicarbonate + Propanoyl-CoA -> ADP + H+ + (S)-Methylmalonyl-CoA + Phosphate  (cytosol)
   Genes: WP_093346733.1 or (WP_093336438.1 and WP_093340581.1) or (WP_093340473.1 and WP_093340581.1) or (WP_093340473.1 and WP_093340667.1)

Nucleotides and nucleic acids
1. Deoxycytidine kinase, EC 2.7.1.145, 2.7.1.213, 2.7.1.74
   ATP + Deoxycytidine -> ADP + DCMP + H+  (cytosol)

Nucleotide Metabolism
1. Adenylate kinase (Inorganic triphosphate), EC 2.7.4.3
   AMP + Inorganic triphosphate <-> ADP + Diphosphate  (cytosol)
   Genes: WP_093335317.1
2. 5-Methylcytosine aminohydrolase, EC 3.5.4.1
   H+ + H2O + 5-Methylcytosine <-> Ammonium + Thymine  (cytosol)
   Genes: WP_093348432.1

Purine synthesis
1. Adenosine kinase
   Adenosine + GTP -> AMP + GDP + H+  (cytosol)
   Genes: WP_093338625.1
2. Adenosine kinase
   Adenosine + DGTP -> AMP + DGDP + H+  (cytosol)
   Genes: WP_093338625.1

Thiamine metabolism
1. 4 amino 5 hydroxymethyl 2 methylpyrimidine synthetase
   5-amino-1-(5-phospho-D-ribosyl)imidazole + 2 H+ -> 4-Amino-5-hydroxymethyl-2-methylpyrimidine + Glycolaldehyde + Phosphate  (cytosol)
   Genes: WP_093336057.1

IMP Biosynthesis
1. Phosphoribosylaminoimidazole carboxylase, EC 4.1.1.21
   5-amino-1-(5-phospho-D-ribosyl)imidazole + CO2 <-> 5-amino-1-(5-phospho-D-ribosyl)imidazole-4-carboxylate + H+  (cytosol)
   Genes: (WP_093340703.1 and WP_093340705.1) or (WP_093340703.1 and WP_093340739.1)

1 2 Propanediol Catabolism
1. Alcohol dehydrogenase Propanal, EC 1.1.1.202
   H+ + NADH + Propanal <-> NAD+ + 1-Propanol  (cytosol)
   Genes: WP_093343993.1
2. Methylmalonate-semialdehyde dehydrogenase (propanol), EC 1.2.1.87
   CoA + NAD+ + Propanal <-> H+ + NADH + Propanoyl-CoA  (cytosol)
   Genes: WP_093338235.1

Purine metabolism
1. Allantoin transport in via proton symport
   Allantoin [extracellular space] + H+ [extracellular space] <-> Allantoin [cytosol] + H+ [cytosol]
   Genes: WP_093351396.1
2. Nucleoside diphosphate kinase  ATPIDP, EC 2.7.4.6
   ATP + IDP -> ADP + ITP  (cytosol)
   Genes: WP_093349770.1

Ubiquinone Biosynthesis
1. S-adenosylmethione:2-demthylmenaquinone methyltransferase (menaquinone 8)
   2-Demethylmenaquinone 8 + S-Adenosyl-L-methionine + H+ -> S-Adenosyl-L-homocysteine + Menaquinol 8  (cytosol)
   Genes: WP_093335566.1

ARG transport
1. Arginine/ornithine antiporter
   Ornithine [cytosol] + L-Arginine [extracellular space] <-> L-Arginine [cytosol] + Ornithine [extracellular space]
   Genes: WP_093340521.1

Alternate Carbon and Nitrogen source, Amines and Polyamines Metabolism
1. Betaine-aldehyde dehydrogenase, EC 1.2.1.8
   Betaine aldehyde + H2O + NADP+ -> Glycine betaine + 2 H+ + NADPH  (cytosol)
   Genes: WP_093339982.1 or WP_093342543.1 or WP_093352543.1 or WP_093356413.1

Coenzymes and prosthetic groups
1. Biotin synthase, EC 2.8.1.6
   Dethiobiotin + 2 Sulfur -> Biotin + H+ + Hydrogen sulfide  (cytosol)
   Genes: WP_093335912.1

Methanogenesis
1. CODH2r
   H2O + 2 Ferredoxin (oxidized) 2[4Fe-4S] + Carbon monoxide -> CO2 + 2 H+ + 2 Ferredoxin (reduced) 2[4Fe-4S]  (cytosol)
   Genes: WP_093348330.1 and WP_093348335.1 and WP_093348340.1

Secondary transporters
1. 2-dehydro-3-deoxy-D-gluconate transport via proton symport, reversible
   2-Dehydro-3-deoxy-D-gluconate [extracellular space] + H+ [extracellular space] <-> 2-Dehydro-3-deoxy-D-gluconate [cytosol] + H+ [cytosol]
2. D sorbitol transport in via proton symport
   H+ [extracellular space] + D-Sorbitol [extracellular space] -> H+ [cytosol] + D-Sorbitol [cytosol]
   Genes: WP_093354974.1

Folate biosynthesis
1. Dihydroneopterin aldolase
   Dihydroneopterin -> Glycolaldehyde + 2 Amino 4 hydroxy 6 hydroxymethyl 7 8 dihydropteridine  (cytosol)

UTP/CTP de novo Synthesis
1. DHORD3, EC 1.3.3.1
   (S)-Dihydroorotate + Menaquinone 6 <-> Orotate + Menaquinol 6  (cytosol)
   Genes: WP_093353052.1

Phenylacetyl-CoA pathway
1. 1,2-Dihydroxy-1,2-dihydrophenylacetyl-CoA Hydratase/Isomerase/Ketothiolase complex
   CoA + 2 H2O + 1,2-Dihydroxy-1,2-dihydrophenylacetyl-CoA -> (3S)-3-Hydroxyadipyl-CoA + Acetyl-CoA + H+ + H2  (cytosol)
   Genes: (WP_093344363.1 and WP_093345200.1 and WP_093345443.1) or (WP_093344363.1 and WP_093345200.1 and WP_093345833.1)

Methane metabolism
1. Formate dehydrogenase, EC 1.2.1.2
   Formate + NAD+ -> CO2 + NADH  (cytosol)
   Genes: WP_093338038.1 and WP_093350654.1

Wood Ljungadhl Pathway
1. Formate Dehydrogenase(Ferredoxin dependent)
   CO2 + H+ + Ferredoxin (reduced form 4:2) -> Formate + Ferredoxin (oxidized form 4:2)  (cytosol)
   Genes: WP_093338035.1

Photosynthesis
1. Ferredoxin---NADP+ reductase, EC 1.18.1.2
   H+ + NADP+ + 2 Reduced ferredoxin <-> NADPH + 2 Oxidized ferredoxin  (cytosol)

Respiratory chain
1. FRDO, EC 1.18.1.2
   NADP+ + Reduced ferredoxin <-> H+ + NADPH + Oxidized ferredoxin  (cytosol)
   Genes: WP_093335520.1 and WP_093335522.1
2. NADPHQR
   H+ + NADPH + Menaquinone 6 -> NADP+ + Menaquinol 6  (cytosol)
   Genes: WP_093342957.1

One carbon pool by folate
1. Glycine cleavage complex, EC 2.1.2.10
   5,6,7,8-Tetrahydrofolate + S Aminomethyldihydrolipoylprotein -> 5,10-Methylenetetrahydrofolate + Ammonium + Dihydrolipolprotein  (cytosol)
   Genes: WP_093336668.1 or WP_093338610.1 or WP_093357254.1

Membrane Metabolism
1. GGLUCT2
   5 L Glutamyl L alanine -> L-Alanine + 5-Oxoproline  (cytosol)

Calvin cycle/Pentose phosphate pathway
1. Glyoxalase I; Ni-dependent, EC 4.4.1.5
   (R)-S-Lactoylglutathione <-> Reduced glutathione + Methylglyoxal  (cytosol)
   Genes: WP_093336611.1
2. Phosphoribulokinase, EC 2.7.1.19
   ATP + D-Ribulose 5-phosphate -> ADP + H+ + D-Ribulose 1,5-bisphosphate  (cytosol)
   Genes: WP_093345619.1

Terpenoid backbone biosynthesis
1. Hydroxymethylglutaryl-CoA lyase, EC 4.1.3.4
   Hydroxymethylglutaryl CoA -> Acetoacetate + Acetyl-CoA  (cytosol)
   Genes: WP_093340685.1 or WP_093343893.1

Channel-type facilitator
1. Potassium transport out via proton antiport
   Potassium [cytosol] + H+ [extracellular space] -> H+ [cytosol] + Potassium [extracellular space]
   Genes: WP_093351234.1 or WP_093351238.1 or WP_093351241.1 or WP_093351334.1 or WP_093351338.1 or WP_093351712.1
2. Nitrite transport, extracellular
   Nitrite [cytosol] -> Nitrite [extracellular space]
   Genes: WP_093338970.1

Laminarine Metabolism
1. Laminarinase (extracellular)
   14 H2O + Laminarin (n=30 repeat units, beta -1,3 glc) -> 15 Laminaribiose  (extracellular space)
   Genes: WP_093338936.1

Starch and sucrose metabolism
1. Alpha glucosidase, EC 3.2.1.20
   H2O + Maltose -> 2 D-Glucose  (cytosol)
   Genes: WP_093340253.1
2. Maltose phosphorylase, EC 2.4.1.8
   Maltose + Phosphate -> D-Glucose + Beta D Glucose 1 phosphate  (cytosol)
   Genes: WP_093337777.1

Fructose and mannose metabolism
1. Mannose 1 phosphate guanylyltransferase, EC 2.7.7.13
   GTP + H+ + D-Mannose 1-phosphate -> GDP-D-mannose + Diphosphate  (cytosol)
   Genes: WP_093340725.1
2. D sorbitol dehydrogenase  D fructose producing, EC 1.1.1.15
   NAD+ + D-Sorbitol -> D-Fructose + H+ + NADH  (cytosol)
   Genes: WP_093343337.1 or WP_093348961.1

Inositol phosphate metabolism
1. Myo Inositol 1 phosphate synthase, EC 5.5.1.4
   D-Glucose 6-phosphate -> 1D-myo-Inositol 1-phosphate  (cytosol)
   Genes: WP_093350811.1

Inositol Metabolism
1. Methylmalonate-semialdehyde dehydrogenase (malonic semialdehyde), EC 1.2.1.27
   CoA + Malonate semialdehyde + NAD+ -> Acetyl-CoA + CO2 + NADH  (cytosol)
   Genes: WP_093338235.1

Sugar Metabolism
1. MOTS
   Maltoheptaose -> Maltooligosyltrehalose  (cytosol)
   Genes: WP_093350365.1
2. MOTH
   H2O + Maltooligosyltrehalose -> Maltopentaose + Trehalose  (cytosol)
   Genes: WP_093350362.1

Nicotinate and nicotinamide metabolism
1. NAPRTase, EC 2.4.2.11
   H+ + Nicotinate + 5-Phospho-alpha-D-ribose 1-diphosphate -> Nicotinate D-ribonucleotide + Diphosphate  (cytosol)
   Genes: WP_093340307.1

Other
1. Ammomnium proton dissociation
   H+ + Ammonia <-> Ammonium  (cytosol)
   Genes: none (spontaneous)

Biomass and maintenance functions
1. Nucleoside-triphosphatase (ATP), EC 3.6.4.9
   ATP + H2O -> ADP + H+ + Phosphate  (cytosol)
   Genes: WP_093340792.1 or WP_093341640.1 or WP_093350192.1
2. ATP maintenance requirement, EC 3.6.1.15, 3.6.1.3, 3.6.1.5
   ATP + H2O -> ADP + H+ + Phosphate  (cytosol)
   Genes: none (spontaneous)

Arabinogalactan biosynthesis
1. Rhamnosyltransferase (LPS O16 antigen biosynthesis)
   DTDP-L-rhamnose + Undecaprenyl diphospho N-acetyl-glucosamine -> DTDP + H+ + Rhamanosyl-N-acetylglucosamyl-undecaprenyl diphosphate  (cytosol)
   Genes: WP_093340723.1

Glutathione metabolism
1. 5-Oxoproline amidohydrolase (ATP-hydrolysing) (ir), EC 3.5.2.9
   ATP + 2 H2O + 5-Oxoproline -> ADP + L-Glutamate + H+ + Phosphate  (cytosol)
   Genes: WP_093342948.1 or WP_093352249.1

Photorespiration/Glyoxylate Degredation
1. Oxalate decarboxylase, EC 4.1.1.2
   H+ + Oxalate -> CO2 + Formate  (cytosol)

Gluconeogenesis
1. Pyruvate dehydrogenase (lipoamide), EC 1.2.4.1
   H+ + Pyruvate + Lipoamide -> CO2 + S-Acetyldihydrolipoamide  (cytosol)
   Genes: WP_093350206.1 or (WP_093338122.1 and WP_093338125.1)
2. Pyruvate dehydrogenase (dihydrolipoamide) reversible, EC 2.3.1.12
   CoA + S-Acetyldihydrolipoamide <-> Acetyl-CoA + Dihydrolipoamide  (cytosol)

Phenylalanine metabolism
1. Phenylacetyl-CoA oxygenase/reductase
   H2 + O2 + Phenylacetyl-CoA -> 1,2-Dihydroxy-1,2-dihydrophenylacetyl-CoA  (cytosol)
   Genes: WP_093344070.1 and WP_093344072.1 and WP_093344074.1 and WP_093344076.1 and WP_093344365.1

Respiration
1. Polyphosphate kinase
   ATP + Diphosphate -> ADP + Inorganic triphosphate  (cytosol)
   Genes: WP_093347710.1 or WP_093351816.1
2. Polyphosphate kinase
   ATP + Phosphate -> ADP + Diphosphate  (cytosol)
   Genes: WP_093351816.1

CoA Biosynthesis
1. 4'-Phosphopantothenate:L-cysteine ligase, EC 6.3.2.5
   D-4'-Phosphopantothenate + ATP + L-Cysteine -> N-((R)-4-Phosphopantothenoyl)-L-cysteine + AMP + H+ + Diphosphate  (cytosol)
   Genes: WP_093344474.1

Vitamin B6 metabolism
1. Pyridoxine oxidase, EC 1.4.3.5
   O2 + Pyridoxine -> Hydrogen peroxide + Pyridoxal  (cytosol)
   Genes: WP_093347940.1 or WP_093349111.1

Pyridoxine Metabolism
1. Pyridoxal oxidase, EC 1.4.3.5
   2 Hydrogen peroxide + Pyridoxamine -> 2 H2O + Ammonium + 0.5 O2 + Pyridoxal  (cytosol)
   Genes: WP_093349111.1

Carbon fixation
1. Ribulose-bisphosphate carboxylase, EC 4.1.1.39
   O2 + D-Ribulose 1,5-bisphosphate -> 2-Phosphoglycolate + 3-Phospho-D-glycerate + 2 H+  (cytosol)
   Genes: WP_093345628.1 and WP_093345633.1

Pentose and glucuronate interconversions
1. Ribitol transport in via proton symporter
   H+ [extracellular space] + Ribitol [extracellular space] -> H+ [cytosol] + Ribitol [cytosol]
   Genes: WP_093343334.1
2. Ribitol dehydrogenase, EC 1.1.1.56
   NAD+ + Ribitol <-> H+ + NADH + D-Ribulose  (cytosol)
   Genes: WP_093348671.1

Nucleotides
1. Sulfate adenylyltransferase, EC 2.7.7.4
   ATP + H+ + Sulfate -> Adenosine 5'-phosphosulfate + Diphosphate  (cytosol)
   Genes: WP_093342713.1 and WP_093342716.1

PEP-dependent transporter
1. D-sorbitol transport via PEP:Pyr PTS
   Phosphoenolpyruvate [cytosol] + D-Sorbitol [extracellular space] -> Pyruvate [cytosol] + D-Sorbitol 6-phosphate [cytosol]

Cofactor Metabolism
1. SHCHCS
   Isochorismate + Succinic semialdehyde -> 2-Succinyl-6-hydroxy-2,4-cyclohexadiene-1-carboxylate + Pyruvate  (cytosol)
   Genes: WP_093335580.1
2. SHCHF2
   Fe2+ + Sirohydrochlorin 2 -> 2 H+ + Siroheme  (cytosol)
   Genes: WP_093352796.1

Alanine, aspartate and glutamate metabolism
1. Serine-pyruvate aminotransferase, EC 2.6.1.51
   Pyruvate + L-Serine <-> L-Alanine + Hydroxypyruvate  (cytosol)
   Genes: WP_093352730.1

Oxidoreduction of electron transfer metabolites
1. Succinyl-coA reductase (NADPH), EC 1.2.1.76
   H+ + NADPH + Succinyl-CoA <-> CoA + NADP+ + Succinic semialdehyde  (cytosol)
   Genes: WP_093350077.1

Lipopolysaccharide biosynthesis
1. DTDP-4-dehydrorhamnose reductase, EC 1.1.1.133
   DTDP-L-rhamnose + NADP+ <-> DTDP-4-dehydro-6-deoxy-L-mannose + H+ + NADPH  (cytosol)
   Genes: WP_093347412.1

Cofactor and Prosthetic Group Metabolism
1. Hydrogen peroxide reductase (thioredoxin), EC 1.11.1.16
   Hydrogen peroxide + Reduced thioredoxin -> 2 H2O + Oxidized thioredoxin  (cytosol)
   Genes: (WP_093340346.1 and WP_093347236.1) or (WP_093340346.1 and WP_093350745.1)

Tryptophan metabolism
1. Tryptophan transaminase, EC 2.6.1.27
   2-Oxoglutarate + L-Tryptophan <-> L-Glutamate + Indolepyruvate  (cytosol)
   Genes: WP_093338793.1 or WP_093340517.1 or WP_093344620.1 or WP_093350876.1 or WP_093351592.1

Aminosugar metabolism
1. UDP-N-acetyl-D-glucosamine 2-epimerase (Hydrolysis), EC 5.1.3.7
   H2O + UDP-N-acetyl-D-glucosamine -> N-Acetyl-D-mannosamine + H+ + UDP  (cytosol)
   Genes: WP_093341665.1

UREA CYCLE
1. Urease, EC 3.5.1.5
   2 H+ + H2O + Urea -> CO2 + 2 Ammonium  (cytosol)
   Genes: WP_093341976.1 and WP_093341978.1 and WP_093341981.1